# Taurine and hypotaurine metabolism - Gibbsiella quercinecans
KEGG pathway gqu00430
Organism: Gibbsiella quercinecans (Prokaryotes > Bacteria > Enterobacteria > Gibbsiella)
Derived from the reference map by orthology, which does not show that the pathway is active here.
Class: Metabolism > Metabolism of other amino acids

## Phosphate acetyltransferase-acetate kinase pathway, acetyl-CoA => acetate (module M00579, complete in this genome)
1. Acetyl-CoA <=> Acetyl phosphate. Acetyl-CoA + Orthophosphate <=> CoA + Acetyl phosphate (R00230, EC 2.3.1.8). Catalysed by phosphate acetyltransferase: AWC35_19695; putative phosphotransacetylase: AWC35_20610.
2. Acetyl phosphate <=> Acetate. ATP + Acetate <=> ADP + Acetyl phosphate (R00315, EC 2.7.2.1). Catalysed by acetate kinase: AWC35_19700.

## Further reactions
- Taurine => 5-L-Glutamyl-taurine. (5-L-Glutamyl)-peptide + Taurine <=> Peptide + 5-L-Glutamyl-taurine (R01687, EC 2.3.2.2). Catalysed by gamma-glutamyltranspeptidase / glutathione hydrolase: AWC35_06550, AWC35_09505.
- Taurine => Aminoacetaldehyde + Sulfite. Taurine + 2-Oxoglutarate + Oxygen <=> Sulfite + Aminoacetaldehyde + Succinate + CO2 (R05320, EC 1.14.11.17). Catalysed by taurine dioxygenase: tauD (AWC35_13025).

## Modules complete in this genome
- Phosphate acetyltransferase-acetate kinase pathway, acetyl-CoA => acetate (M00579)
